EMBL GEMs Kordia jejudonensis SSK3 3: Galactose metabolism
Organism: Kordia jejudonensis SSK3 3
3 reactions and 1 gene.
The model file names no subsystems; reactions are grouped by the subsystem or pathway that their identifiers have in BiGG, VMH, KEGG or MetaCyc, so a group may be only a fragment of its pathway.

1. Galactose 1 phosphate uridylyltransferase (GALT), EC 2.7.7.64
   Alpha-D-Galactose 1-phosphate + H+ + UTP <-> Diphosphate + UDPgalactose  (cytosol)

2. Beta-glucuronidase (tryptophanyl) (GLCAASE3)
   H2O + Tryptophanyl-beta-D-glucuronide -> D-Glucuronate + H+ + L-Tryptophan  (cytosol)
   Genes: WP_053002327.1

3. Glucuronosyltransferase (tryptophanyl) (GLCURT)
   L-Tryptophan + UDP-D-glucuronate <-> UDP + Tryptophanyl-beta-D-glucuronide  (cytosol)